# Protein translocation > peroxisome > importomer translocation system > receptor export system > PEX1-PEX6 membrane anchor component PEX26

Organism: Coffea canephora
Source: MapMan bin assignment (PLAZA 5.0)

Genes assigned to this bin (1):
- Cc00_g00090

Identifier: 23.4.1.5.2
Parent bin: Protein translocation > peroxisome > importomer translocation system > receptor export system
